Lysine degradation - Burkholderia plantarii ATCC 43733
KEGG pathway bpla00310
Organism: Burkholderia plantarii ATCC 43733 (Prokaryotes > Bacteria > Betaproteobacteria > Burkholderia)
Derived from the reference map by orthology, which does not show that the pathway is active here.
Class: Metabolism > Amino acid metabolism

[Reactions]
  5-Oxopentanoate <=> Glutarate. 5-Oxopentanoate + NAD+ + H2O <=> Glutarate + NADH + H+ (R02401, EC 1.2.1.20). Catalysed by succinate-semialdehyde dehydrogenase / glutarate-semialdehyde dehydrogenase: bpln_1g26190, bpln_2g04530, bpln_2g17020, bpln_2g29080.
  Glutarate => Glutaryl-CoA. Glutarate + Succinyl-CoA <=> Glutaryl-CoA + Succinate (R13035, EC 2.8.3.-). Catalysed by glutaryl-CoA transferase: bpln_1g14780.
  Glutaryl-CoA => Crotonoyl-CoA. Glutaryl-CoA + Electron-transferring flavoprotein <=> Crotonoyl-CoA + Reduced electron-transferring flavoprotein + CO2 (R02488, EC 1.3.8.6). Catalysed by glutaryl-CoA dehydrogenase: bpln_1g06730.
  Crotonoyl-CoA => (S)-3-Hydroxybutanoyl-CoA. (S)-3-Hydroxybutanoyl-CoA <=> Crotonoyl-CoA + H2O (R03026, EC 4.2.1.17). Catalysed by enoyl-CoA hydratase: bpln_1g04220.
  Acetoacetyl-CoA => Acetyl-CoA. 2 Acetyl-CoA <=> CoA + Acetoacetyl-CoA (R00238, EC 2.3.1.9). Catalysed by acetyl-CoA C-acetyltransferase: bpln_1g20210, bpln_1g21310, bpln_1g33180, bpln_2g15920.
  L-Lysine <=> D-Lysine (R00460, EC 5.1.1.10). Catalysed by amino-acid racemase: bpln_1g25790.
  D-Lysine <=> 6-Amino-2-oxohexanoate (R13034). Catalysed by D-lysine oxidase: bpln_2g08790.
  Delta1-Piperideine-2-carboxylate => L-Pipecolate. L-Pipecolate + NADP+ <=> Delta1-Piperideine-2-carboxylate + NADPH + H+ (R02203, EC 1.5.1.1, 1.5.1.21). Catalysed by delta1-piperideine-2-carboxylate reductase: bpln_2g04670; 1-piperideine-2-carboxylate/1-pyrroline-2-carboxylate reductase [NAD(P)H]: bpln_2g21410.
  L-2-Aminoadipate 6-semialdehyde <=> L-2-Aminoadipate (R13037). Catalysed by L-aminoadipate-semialdehyde dehydrogenase: bpln_2g05950, bpln_2g25420.
  [Dihydrolipoyllysine-residue succinyltransferase] S-glutaryldihydrolipoyllysine => Glutaryl-CoA. Glutaryl-CoA + Enzyme N6-(dihydrolipoyl)lysine <=> CoA + [Dihydrolipoyllysine-residue succinyltransferase] S-glutaryldihydrolipoyllysine (R02571, EC 2.3.1.61). Catalysed by 2-oxoglutarate dehydrogenase E2 component (dihydrolipoamide succinyltransferase): bpln_1g15890.
  Enzyme N6-(dihydrolipoyl)lysine => Enzyme N6-(lipoyl)lysine. Enzyme N6-(dihydrolipoyl)lysine + NAD+ <=> Enzyme N6-(lipoyl)lysine + NADH + H+ (R07618, EC 1.8.1.4). Catalysed by dihydrolipoyl dehydrogenase: bpln_1g15900, bpln_1g25660, bpln_2g02850.
  Cadaverine => 5-Aminopentanal. Cadaverine + 2-Oxoglutarate <=> 5-Aminopentanal + L-Glutamate (R12214, EC 2.6.1.82). Catalysed by putrescine aminotransferase: bpln_2g12750.
  (S)-5-Amino-3-oxohexanoic acid => Acetoacetate + L-3-Aminobutyryl-CoA. (S)-5-Amino-3-oxohexanoic acid + Acetyl-CoA <=> L-3-Aminobutyryl-CoA + Acetoacetate (R10564, EC 2.3.1.247). Catalysed by 3-keto-5-aminohexanoate cleavage enzyme: bpln_2g18490.
  D-Lysine <=> 6-Amino-2-oxohexanoate. D-Lysine + 2-Oxo acid <=> 6-Amino-2-oxohexanoate + D-Amino acid (R02851, EC 2.6.1.21). Catalysed by D-alanine transaminase: bpln_1g32850.
  Delta1-Piperideine-2-carboxylate => L-Pipecolate. L-Pipecolate + NAD+ <=> Delta1-Piperideine-2-carboxylate + NADH + H+ (R02201, EC 1.5.1.1). Catalysed by 1-piperideine-2-carboxylate/1-pyrroline-2-carboxylate reductase [NAD(P)H]: bpln_2g21410.
  4-Trimethylammoniobutanal => 4-Trimethylammoniobutanoate. 4-Trimethylammoniobutanal + NAD+ + H2O <=> 4-Trimethylammoniobutanoate + NADH + H+ (R03283, EC 1.2.1.3). Catalysed by aldehyde dehydrogenase (NAD+): bpln_1g28420, bpln_2g16870, bpln_2g26180.
  4-Trimethylammoniobutanoate => Carnitine. 4-Trimethylammoniobutanoate + 2-Oxoglutarate + Oxygen <=> Carnitine + Succinate + CO2 (R02397, EC 1.14.11.1). Catalysed by gamma-butyrobetaine dioxygenase: bpln_2g23760.
